AGORA2 Lactobacillus gasseri ERR2221406: Glutamate metabolism
Organism: Lactobacillus gasseri ERR2221406
3 reactions and 3 genes.
Reactions are grouped by the subsystem they have in other AGORA2 strains.

1. glutamate racemase, EC 5.1.1.3
   D-Glutamate <-> L-glutamate  (cytoplasm)
   Genes: ERR2221406.contigs.RAST.CDS.718

2. Glutamine Synthetase, EC 6.3.1.2
   ATP + L-glutamate + Ammonium -> ADP + L-glutamine + H+ + phosphate  (cytoplasm)
   Genes: ERR2221406.contigs.RAST.CDS.186

3. glutaminase, EC 1.4.1.13, 1.4.7.1, 3.5.1.2, 3.5.1.38, 4.3.3.6, 6.3.4.2, 6.3.5.2, 6.3.5.4, 6.3.5.5
   L-glutamine + H2O -> L-glutamate + Ammonium  (cytoplasm)
   Genes: ERR2221406.contigs.RAST.CDS.1055

Genes: ERR2221406.contigs.RAST.CDS.186, ERR2221406.contigs.RAST.CDS.1055, ERR2221406.contigs.RAST.CDS.718